Organism: Zostera marina
Source: MapMan bin assignment (PLAZA 5.0)

Subunit alpha (2):
Zosma03g26990, Zosma05g11390

Subunit beta (2):
Zosma01g30430, Zosma04g12620

MapMan bin: Amino acid metabolism > biosynthesis > shikimate family > tryptophan > anthranilate synthase heterodimer
Identifier: 4.1.5.3.1
Parent bin: Amino acid metabolism > biosynthesis > shikimate family > tryptophan
Child terms with annotated genes: Amino acid metabolism > biosynthesis > shikimate family > tryptophan > anthranilate synthase heterodimer > subunit alpha (2); Amino acid metabolism > biosynthesis > shikimate family > tryptophan > anthranilate synthase heterodimer > subunit beta (2)
